NADH dehydrogenase in Methanonatronarchaeum sp. AMET-Sl

Genome GCF_029854155.1 (Euryarchaeota); 1 of 15 orthologous groups present.

- NuoI, Formate hydrogenlyase subunit 6/NADH:ubiquinone oxidoreductase 23 kD subunit (chain I) (COG1143; EC 7.1.1.2): QEN48_RS04225 (WP_280107652.1, 148 aa), QEN48_RS04830 (WP_280107769.1, 662 aa), QEN48_RS05170 (WP_280107836.1, 56 aa)
Not found in this genome: NuoB (COG0377), NuoD (COG0649), NuoK (COG0713), NuoA (COG0838), NuoJ (COG0839), NuoC (COG0852), NuoH (COG1005), NuoN (COG1007), NuoM (COG1008), NuoL (COG1009), NuoG (COG1034), NuoF (COG1894), NuoE (COG1905), NDUFA12 (COG3761)
